Protein degradation > 26S proteasome > 20S core protease > beta-type subunits > beta type-5 component
Galdieria sulphuraria, MapMan bin assignment (Mercator4 X4, Ensembl Plants 39)

Identifier: 19.2.1.2.5
Parent bin: Protein degradation > 26S proteasome > 20S core protease > beta-type subunits

Genes assigned to this bin (1):
- Gasu_19040 (20S proteasome subunit beta 5)
